EMBL GEMs Anaeroarcus burkinensis DSM 6283: Glyoxylate and dicarboxylate metabolism
Organism: Anaeroarcus burkinensis DSM 6283
3 reactions and 4 genes.
The model file names no subsystems; reactions are grouped by the subsystem or pathway that their identifiers have in BiGG, VMH, KEGG or MetaCyc, so a group may be only a fragment of its pathway.

1. Glycolate oxidase (GLYCTO1), EC 1.1.3.15
   Glycolate + O2 -> Glyoxylate + Hydrogen peroxide  (cytosol)
   Genes: WP_018702401.1 or WP_018702404.1

2. Glyoxylate oxidase (GLXO1)
   Glyoxylate + H2O + NAD+ -> 2 H+ + NADH + Oxalate  (cytosol)
   Genes: WP_027937287.1

3. Glycine oxidase (GLYO1), EC 1.4.3.19, 1.4.3.3
   Glycine + H2O + O2 -> Glyoxylate + Hydrogen peroxide + Ammonium  (cytosol)
   Genes: WP_018701951.1